Pentose and glucuronate interconversions in Bacteroides caecimuris I48
Subsystem of AGORA2 Bacteroides caecimuris I48, a genome-scale metabolic model of Bacteroides caecimuris I48, version 2.01. It holds 12 reactions and 13 genes.

1. arabinose-5-phosphate isomerase, EC 5.3.1.13
   D-ribulose 5-phosphate(2-) ⇌ D-Arabinose 5-phosphate  (cytosol)
   Genes: ADH74_RS13480

2. altronate hydrolase, EC 4.2.1.7
   D-Altronate → 2-Dehydro-3-deoxy-D-gluconate + H2O  (cytosol)
   Genes: ADH74_RS17295

3. 2-dehydro-3-deoxygluconokinase, EC 2.7.1.178, 2.7.1.45
   2-Dehydro-3-deoxy-D-gluconate + ATP → 2-Dehydro-3-deoxy-D-gluconate 6-phosphate + ADP + H+  (cytosol)
   Genes: ADH74_RS17285

4. L-arabinose isomerase, EC 5.3.1.4
   L-arabinose ⇌ L-Ribulose  (cytosol)
   Genes: ADH74_RS09775

5. glucuronate isomerase (D-glucuronate), EC 5.3.1.12
   D-glucuronate ⇌ D-Fructuronate  (cytosol)
   Genes: ADH74_RS16820

6. Mannonate oxidoreductase, EC 1.1.1.57
   D-Mannonate + NAD+ ⇌ D-Fructuronate + H+ + NADH  (cytosol)
   Genes: ADH74_RS00530 or ADH74_RS10725

7. glucuronate isomerase (D-galacturonate), EC 5.3.1.12
   D-Galacturonate ⇌ D-Tagaturonate  (cytosol)
   Genes: ADH74_RS16820

8. tagaturonate reductase, EC 1.1.1.58
   D-Altronate + NAD+ ⇌ H+ + NADH + D-Tagaturonate  (cytosol)
   Genes: ADH74_RS16830

9. D-mannonate hydrolyase, EC 4.2.1.8
   D-Mannonate → 2-Dehydro-3-deoxy-D-gluconate + H2O  (cytosol)
   Genes: ADH74_RS10730 or ADH74_RS00535

10. L-ribulose-phosphate 4-epimerase, EC 5.1.3.4
   L-Ribulose 5-phosphate ⇌ D-xylulose 5-phosphate(2-)  (cytosol)
   Genes: ADH74_RS09770

11. Rhamnulokinase, EC 2.7.1.5
   ATP + L-xylulose ⇌ ADP + H+ + L-Xylulose 1-phosphate  (cytosol)
   Genes: ADH74_RS12815

12. xylose isomerase, EC 5.3.1.5
   aldehydo-D-xylose ⇌ D-xylulose  (cytosol)
   Genes: ADH74_RS16725

Genes: ADH74_RS13480, ADH74_RS17295, ADH74_RS09775, ADH74_RS17285, ADH74_RS16820, ADH74_RS00530, ADH74_RS10725, ADH74_RS10730, ADH74_RS00535, ADH74_RS09770, ADH74_RS12815, ADH74_RS16830, ADH74_RS16725